Riboflavin biosynthesis in Vibrio harveyi

Class: Cofactor biosynthesis. Proteins placed by automatic annotation (unreviewed entries).

Sub-pathway: 2-hydroxy-3-oxobutyl phosphate from D-ribulose 5-phosphate
Step 1 of 1: 3,4-dihydroxy-2-butanone-4-phosphate synthase (EC 4.1.99.12). Genes: luxH (B0F6R8)
  D-ribulose 5-phosphate = (2S)-2-hydroxy-3-oxobutyl phosphate + formate + H(+) [RHEA:18457]

Not placed at a step:
Other members. Genes: ribB (B2XS35)
